Organism: Danio rerio

Receptors in cell-cell communication lists:
1. calcr: listed by CellChatDB, ConnectomeDB2025; CALCR signalling; secreted signaling; KEGG: mmu04080; inferred from the human pair; PMID 12565884
2. calcrla (Calcitonin gene-related peptide type 1 receptor): listed by ConnectomeDB2025; inferred from the human pair; PMID 7592696, 9620797
3. calcrlb: listed by CellChatDB; CALCR signalling; secreted signaling; KEGG: mmu04080
4. ramp1: listed by ConnectomeDB2025; inferred from the human pair; PMID 30139742
5. ramp2: listed by ConnectomeDB2025; inferred from the human pair; PMID 10342881, 12565884, 15692146, 30139742, 9620797

Ligand: admb